A KEGG organism pathway
Organism: Candidatus Endoriftia persephonae (Prokaryotes > Bacteria > other Gammaproteobacteria > Endoriftia)
Projected from a reference pathway through KEGG orthologs, so not all of it need apply to this organism.
Only part of this genome's gene assignments is listed here.

## Genes
sbcB (L0Y14_02595): exodeoxyribonuclease I [K01141; EC 3.1.11.1]
ligA (L0Y14_07785): DNA ligase (NAD+) [K01972; EC 6.5.1.2]
dnaE (L0Y14_04880): DNA polymerase III subunit alpha [K02337; EC 2.7.7.7]
dnaN (L0Y14_00010): DNA polymerase III subunit beta [K02338; EC 2.7.7.7]
holA (L0Y14_00505): DNA polymerase III subunit delta [K02340; EC 2.7.7.7]
dnaQ (L0Y14_04595): DNA polymerase III subunit epsilon [K02342; EC 2.7.7.7]
dnaX (L0Y14_08685): DNA polymerase III subunit gamma/tau [K02343; EC 2.7.7.7]
ssb (L0Y14_01920): single-strand DNA-binding protein [K03111]
mutS (L0Y14_12705): DNA mismatch repair protein MutS [K03555]
mutL (L0Y14_10090): DNA mismatch repair protein MutL [K03572]
xseA (L0Y14_03560): exodeoxyribonuclease VII large subunit [K03601; EC 3.1.11.6]
uvrD (L0Y14_16190): ATP-dependent DNA helicase UvrD/PcrA/SRS2 [K03657; EC 5.6.2.4]
recJ (L0Y14_11340): single-stranded-DNA-specific exonuclease [K07462; EC 3.1.-.-]

Name of this pathway: Mismatch repair - Candidatus Endoriftia persephonae
KEGG pathway eps03430
Class: Genetic Information Processing > Replication and repair

DNA mismatch repair (MMR) is a highly conserved biological pathway that plays a key role in maintaining genomic stability. MMR corrects DNA mismatches generated during DNA replication, thereby preventing mutations from becoming permanent in dividing cells. MMR also suppresses homologous recombination and was recently shown to play a role in DNA damage signaling. Defects in MMR are associated with genome-wide instability, predisposition to certain types of cancer including HNPCC, resistance to certain chemotherapeutic agents, and abnormalities in meiosis and sterility in mammalian systems. The Escherichia coli MMR pathway has been extensively studied and is well characterized. In E. coli, the mismatch-activated MutS-MutL-ATP complex licenses MutH to incise the nearest unmethylated GATC sequence. UvrD and an exonuclease generate a gap. This gap is filled by pol III and DNA ligase. The GATC sites are then methylated by Dam. Several human MMR proteins have been identified based on their homology to E. coli MMR proteins. These include human homologs of MutS and MutL. Although E. coli MutS and MutL proteins are homodimers, human MutS and MutL homologs are heterodimers. The role of hemimethylated dGATC sites as a signal for strand discrimination is not conserved from E. coli to human. Human MMR is presumed to be nick-directed in vivo, and is thought to discriminate daughter and template strands using a strand-specific nick.
